LPS lipid A biosynthesis in Secundilactobacillus malefermentans

Class: Bacterial outer membrane biogenesis. Proteins placed by automatic annotation (unreviewed entries).

Member: UDP-N-acetylglucosamine diphosphorylase (EC 2.7.7.23); glucosamine-1-phosphate N-acetyltransferase (EC 2.3.1.157). Genes: glmU (C5L31_000723, A0A4R5NRG0)
  N-acetyl-alpha-D-glucosamine 1-phosphate + UTP + H(+) = UDP-N-acetyl-alpha-D-glucosamine + diphosphate [RHEA:13509]
  alpha-D-glucosamine 1-phosphate + acetyl-CoA = N-acetyl-alpha-D-glucosamine 1-phosphate + CoA + H(+) [RHEA:13725]
